OR5P3: predicted functional interactions
Reactome functional interaction network. Organism: Homo sapiens.

OR5P3 has a predicted functional interaction (classifier score) with OR1A1 (0.89), OR5P2 (0.92), OR6Q1 (0.92), OR8B8 (0.92), OR8D1 (0.92), OR8D2 (0.90).